Phosphatidylglycerol biosynthesis in Indicator maculatus

Class: Phospholipid metabolism. Proteins placed by automatic annotation (unreviewed entries).

Sub-pathway: phosphatidylglycerol from CDP-diacylglycerol
Step 1 of 2: CDP-diacylglycerol--glycerol-3-phosphate 1-phosphatidyltransferase (EC 2.7.8.5). Genes: Pgs1 (INDMAC_R05796, A0A7L1GSG5)
  a CDP-1,2-diacyl-sn-glycerol + sn-glycerol 3-phosphate = a 1,2-diacyl-sn-glycero-3-phospho-(1'-sn-glycero-3'-phosphate) + CMP + H(+) [RHEA:12593]
